Pathway: Glyoxylate and dicarboxylate metabolism - Maniola jurtina (meadow brown)
KEGG pathway mju00630
Organism: Maniola jurtina (meadow brown) (Eukaryotes > Animals > Insects > Lepidoptera)
Projected from a reference pathway through KEGG orthologs, so not all of it need apply to this organism.
Class: Metabolism > Carbohydrate metabolism

Photorespiration (module M00532, partly present):
Step 1: D-Ribulose 1,5-bisphosphate => 2-Phosphoglycolate + 3-Phospho-D-glycerate. Reaction R03140. No gene is listed for this step.
Step 2: 2-Phosphoglycolate => Glycolate. 2-Phosphoglycolate + H2O <=> Glycolate + Orthophosphate (R01334, EC 3.1.3.18). Catalysed by phosphoglycolate phosphatase: 123868450.
Step 3: Glycolate + Oxygen <=> Glyoxylate + Hydrogen peroxide (R00475, EC 1.1.3.15). Catalysed by (S)-2-hydroxy-acid oxidase: Hao (123864317).
Step 4: Hydrogen peroxide => Oxygen. 2 Hydrogen peroxide <=> Oxygen + 2 H2O (R00009, EC 1.11.1.6). Catalysed by catalase: 123866705, 123866706, 123866707, 123866709, 123866710, 123866787, 123866788, 123866789, 123866790, 123868710, 123869066, 123870148, 123870149, 123870150, 123870500, 123870501, 123870503, Cat (123880263).
Step 5: From the product of step 3: Glyoxylate + L-Glutamate => 2-Oxoglutarate + Glycine. Glycine + 2-Oxoglutarate <=> Glyoxylate + L-Glutamate (R00372, EC 2.6.1.44). Catalysed by alanine-glyoxylate transaminase / (R)-3-amino-2-methylpropionate-pyruvate transaminase: 123868509; alanine-glyoxylate transaminase / serine-glyoxylate transaminase / serine-pyruvate transaminase: 123872454, 123872455.
- Alternative to step 5: Glyoxylate => Glycine. L-Alanine + Glyoxylate <=> Pyruvate + Glycine (R00369, EC 2.6.1.44). Catalysed by alanine-glyoxylate transaminase / (R)-3-amino-2-methylpropionate-pyruvate transaminase: 123868509; alanine-glyoxylate transaminase / serine-glyoxylate transaminase / serine-pyruvate transaminase: 123872454, 123872455.
Step 6: Glycine => L-Serine. 5,10-Methylenetetrahydrofolate + Glycine + H2O <=> Tetrahydrofolate + L-Serine (R00945, EC 2.1.2.1). Catalysed by glycine hydroxymethyltransferase: Shmt (123871986).
Step 7: L-Serine + Glyoxylate <=> Hydroxypyruvate + Glycine (R00588, EC 2.6.1.45). Catalysed by alanine-glyoxylate transaminase / serine-glyoxylate transaminase / serine-pyruvate transaminase: 123872454, 123872455.
Step 8: Hydroxypyruvate => D-Glycerate. D-Glycerate + NAD+ <=> Hydroxypyruvate + NADH + H+ (R01388, EC 1.1.1.81). Catalysed by glyoxylate/hydroxypyruvate reductase: 123873665. Alternatively: D-Glycerate + NADP+ <=> Hydroxypyruvate + NADPH + H+ (R01392, EC 1.1.1.79, 1.1.1.81). Catalysed by glyoxylate/hydroxypyruvate reductase: 123873665.
Step 9: D-Glycerate => 3-Phospho-D-glycerate. Reaction R01514. No gene is listed for this step.
Step 10: From the product of step 7: Glycine => Ammonia. Glycine + Tetrahydrofolate + NAD+ <=> 5,10-Methylenetetrahydrofolate + Ammonia + CO2 + NADH + H+ (R01221, EC 1.4.1.27). Catalysed by glycine cleavage system P protein (glycine dehydrogenase): 123867229; dihydrolipoyl dehydrogenase: DLDH (123867031); glycine cleavage system T protein (aminomethyltransferase): 123876624; glycine cleavage system H protein: 123868161, 123880005.

Glyoxylate cycle (module M00012, partly present):
Step 1: Acetyl-CoA + Oxaloacetate <=> Citrate. Citrate + CoA <=> Acetyl-CoA + H2O + Oxaloacetate (R00351, EC 2.3.3.1). Catalysed by citrate synthase: kdn (123880561).
Step 2: Citrate <=> cis-Aconitate. Citrate <=> cis-Aconitate + H2O (R01325, EC 4.2.1.3). Catalysed by aconitate hydratase: mAcon1 (123872023), 123879478.
Step 3: cis-Aconitate <=> Isocitrate. Isocitrate <=> cis-Aconitate + H2O (R01900, EC 4.2.1.3). Catalysed by aconitate hydratase: mAcon1, 123879478.
Step 4: Isocitrate => Glyoxylate. Reaction R00479. No gene is listed for this step.
Step 5: Acetyl-CoA + Glyoxylate => (S)-Malate. Reaction R00472 or R00473 then R10612. No gene is listed for this step.
Step 6: (S)-Malate <=> Oxaloacetate. (S)-Malate + NAD+ <=> Oxaloacetate + NADH + H+ (R00342, EC 1.1.1.37). Catalysed by malate dehydrogenase: Mdh1 (123869697); malate dehydrogenase: Mdh2 (123870681), 123872344, 123873846.

Further reactions:
- Acetyl-CoA => Acetoacetyl-CoA. 2 Acetyl-CoA <=> CoA + Acetoacetyl-CoA (R00238, EC 2.3.1.9). Catalysed by acetyl-CoA C-acetyltransferase: Acat1 (123870093).
- Glycolate <=> Glyoxylate. Glycolate + NADP+ <=> Glyoxylate + NADPH + H+ (R00465, EC 1.1.1.79). Catalysed by glyoxylate/hydroxypyruvate reductase: 123873665.
- L-Glutamate => L-Glutamine. ATP + L-Glutamate + Ammonia <=> ADP + Orthophosphate + L-Glutamine (R00253, EC 6.3.1.2). Catalysed by glutamine synthetase: 123866617, 123879847, 123879854, Gs2 (123880045).
- Hydroxypyruvate <=> 2-Hydroxy-3-oxopropanoate (R01394, EC 5.3.1.22). Catalysed by hydroxypyruvate isomerase: Gip (123877072).
- D-Glycerate => 2-Phospho-D-glycerate. D-Glycerate + ATP <=> 2-Phospho-D-glycerate + ADP (R08572, EC 2.7.1.165). Catalysed by glycerate 2-kinase: 123877644.
- Acetate => Acetyl-CoA. ATP + Acetate + CoA <=> AMP + Diphosphate + Acetyl-CoA (R00235, EC 6.2.1.1). Catalysed by acetyl-CoA synthetase: AcCoAS (123880648).
- N-Formylderivatives => Formate. L-Formylkynurenine + H2O <=> Formate + L-Kynurenine (R01959, EC 3.5.1.9). Catalysed by arylformamidase: 123864959.

Compounds on the reference map, across all species:
Oxygen; CO2; Ammonia; Pyruvate; Acetyl-CoA; L-Glutamate; 2-Oxoglutarate; Hydrogen peroxide; Acetate; Oxaloacetate; Glycine; Succinate; Glyoxylate; L-Aspartate; Formate; L-Glutamine; L-Serine; Succinyl-CoA; Propanoyl-CoA; Glycerone phosphate; Butanoyl-CoA; (S)-Malate; Citrate; Glycolate; Hydroxypyruvate; 3-Phospho-D-glycerate; Oxalate; D-Glycerate; Glycolaldehyde; Isocitrate; Oxalyl-CoA; Acetoacetyl-CoA; cis-Aconitate; meso-Tartaric acid; 2-Phospho-D-glycerate; (S)-Methylmalonyl-CoA; Formyl-CoA; Crotonoyl-CoA; Pentanoyl-CoA; (R,R)-Tartaric acid; Dihydroxyfumarate; 2-Phosphoglycolate; 4-Hydroxy-2-oxoglutarate; 2-Hydroxy-3-oxopropanoate; D-Ribulose 1,5-bisphosphate; (R)-Methylmalonyl-CoA; Ethylene glycol; Mesaconate; 3-Ethylmalate; 3-Oxalomalate; 3-Propylmalate; Formyl phosphate; 2-Hydroxy-3-oxoadipate; 2-Hydroxy-3-oxosuccinate; trans-2,3-Epoxysuccinate; (R)-3-Hydroxybutanoyl-CoA; L-threo-3-Methylaspartate; L-Malyl-CoA; Iminoaspartate; L-erythro-3-Methylmalyl-CoA; 2-Methylfumaryl-CoA; N-Formylderivatives; (2S)-Ethylmalonyl-CoA; (2S)-Methylsuccinyl-CoA; D-erythro-3-Hydroxyaspartate; (2R)-Ethylmalonyl-CoA; D-Ribulose 1-phosphate

Modules complete in this genome:
- Glycine cleavage system (M00621)

Related pathways:
- Glycolysis / Gluconeogenesis; Citrate cycle (TCA cycle); Pentose phosphate pathway; Ascorbate and aldarate metabolism; Fatty acid degradation; Purine metabolism; Alanine, aspartate and glutamate metabolism; Glycine, serine and threonine metabolism; Cysteine and methionine metabolism; Pyruvate metabolism; Vitamin B6 metabolism; Nitrogen metabolism
